Organism: Ostreococcus lucimarinus
Source: MapMan bin assignment (Mercator4 X4, Ensembl Plants 39)

Genes assigned to this bin (2):
- OSTLU_2301 (MFS family transporter: organic cation)
- OSTLU_2917 (MFS family transporter)

MapMan bin: Solute transport > carrier-mediated transport > MFS superfamily > OCT family > organic cation transporter (OCT-type)
Identifier: 24.2.2.3.2
Parent bin: Solute transport > carrier-mediated transport > MFS superfamily > OCT family
